EMBL GEMs Chitinophaga eiseniae DSM 22224: Lipids
Organism: Chitinophaga eiseniae DSM 22224
7 reactions and 7 genes.
The model file names no subsystems; reactions are grouped by the subsystem or pathway that their identifiers have in BiGG, VMH, KEGG or MetaCyc, so a group may be only a fragment of its pathway.

1. Acetyl CoA C acyltransferase  decanoyl CoA (ACACT5r_1), EC 2.3.1.16
   Acetyl-CoA + Decanoyl CoA <-> 3-Oxododecanoyl-CoA + Coenzyme A  (cytosol)
   Genes: WP_078668947.1

2. Acetyl CoA C acyltransferase  dodecanoyl CoA (ACACT6r_1)
   Acetyl-CoA + Dodecanoyl CoA n C120CoA <-> 3-Oxotetradecanoyl-CoA + Coenzyme A  (cytosol)
   Genes: WP_078668947.1

3. Acyl CoA dehydrogenase  2 methylbutnoyl CoA (ACOAD20), EC 1.3.99.2
   O2 + 2 2-Methylbutanoyl-CoA -> 2 H2O + 2 Trans-2-Methylbut-2-enoyl-CoA  (cytosol)
   Genes: WP_078669960.1 or WP_078670186.1

4. Acyl CoA dehydrogenase  decanoyl CoA (ACOAD4_1), EC 1.1.1, 1.3.99.3
   Nicotinamide adenine dinucleotide + Decanoyl CoA <-> Trans-Dec-2-enoyl-CoA + H+ + Nicotinamide adenine dinucleotide - reduced  (cytosol)
   Genes: WP_078667824.1 or WP_078670186.1

5. Acyl CoA dehydrogenase  dodecanoyl CoA (ACOAD5_1)
   Nicotinamide adenine dinucleotide + Dodecanoyl CoA n C120CoA <-> H+ + Nicotinamide adenine dinucleotide - reduced + Trans Dodec 2 enoyl CoA  (cytosol)
   Genes: WP_078667824.1 or WP_078670186.1

6. 3 hydroxyacyl CoA dehydrogenase (HACOADr)
   Nicotinamide adenine dinucleotide + 3-Hydroxy-2-methylpropanoate -> H+ + Nicotinamide adenine dinucleotide - reduced + S Methylmalonate semialdehyde  (cytosol)
   Genes: WP_078668913.1

7. B-ketoacyl synthetase (n-C14:0) (KAS2), EC 2.3.1.41
   Acetyl-CoA + 17 H+ + 6 Malonyl-CoA + 12 Nicotinamide adenine dinucleotide phosphate - reduced -> 6 CO2 + 7 Coenzyme A + 5 H2O + 12 Nicotinamide adenine dinucleotide phosphate + Tetradecanoate (n-C14:0)  (cytosol)
   Genes: WP_078669268.1 and WP_078671559.1